Mycolic acid biosynthesis - Arsenophonus sp. aPb
KEGG pathway arse00074
Organism: Arsenophonus sp. aPb (Prokaryotes > Bacteria > Enterobacteria > Arsenophonus)
Genes are placed on KEGG's reference pathway by orthology. The organism may not use every step.
Only part of this genome's gene assignments is listed here.
Class: Metabolism > Lipid metabolism

[Reactions]
- Apo-[acyl-carrier protein] => Acyl-carrier protein. CoA + Apo-[acyl-carrier protein] <=> Adenosine 3',5'-bisphosphate + Acyl-carrier protein (R01625, EC 2.7.8.7). Catalysed by holo-[acyl-carrier protein] synthase: acpS (QE177_09875).
